Lipid metabolism > lipid trafficking > endoplasmic reticulum-plastid lipid transfer > TGD lipid importer complex > substrate binding component TGD2
Lotus japonicus, MapMan bin assignment (MapMan store resource 543)

Identifier: 5.7.3.2.2
Parent bin: Lipid metabolism > lipid trafficking > endoplasmic reticulum-plastid lipid transfer > TGD lipid importer complex

Genes assigned to this bin (1):
- lotjagi6g1v0189600
